# Cell cycle organisation > organelle division > mitochondrion and peroxisome division

Organism: Cucumis sativus L.
Source: MapMan bin assignment (PLAZA 5.0)

Cell cycle organisation > organelle division > mitochondrion and peroxisome division > dynamin-like protein (DRP3) (2):
- CsaV3_4G014740
- CsaV3_7G007070

Cell cycle organisation > organelle division > mitochondrion and peroxisome division > DRP3-recruiting factor (FIS1) (2):
CsaV3_4G027830, CsaV3_1G043230

Cell cycle organisation > organelle division > mitochondrion and peroxisome division > division factor (PMD) (1):
- CsaV3_6G015830

Cell cycle organisation > organelle division > mitochondrion and peroxisome division > mitochondrial fission factor (NETWORK/ELM1) (3):
CsaV3_1G015940, CsaV3_3G037510, CsaV3_1G015020

Cell cycle organisation > organelle division > mitochondrion and peroxisome division > peroxisomal fission factor (PEX11) (3):
CsaV3_6G005800 CsaV3_2G028520 CsaV3_3G009270

Cell cycle organisation > organelle division > mitochondrion and peroxisome division > PEX11-repression factor (FHA3) (1):
CsaV3_3G012480

Identifier: 13.6.2
Parent bin: Cell cycle organisation > organelle division
Child terms with annotated genes: Cell cycle organisation > organelle division > mitochondrion and peroxisome division > dynamin-like protein (DRP3) (2); Cell cycle organisation > organelle division > mitochondrion and peroxisome division > DRP3-recruiting factor (FIS1) (2); Cell cycle organisation > organelle division > mitochondrion and peroxisome division > division factor (PMD) (1); Cell cycle organisation > organelle division > mitochondrion and peroxisome division > mitochondrial fission factor (NETWORK/ELM1) (3); Cell cycle organisation > organelle division > mitochondrion and peroxisome division > peroxisomal fission factor (PEX11) (3); Cell cycle organisation > organelle division > mitochondrion and peroxisome division > PEX11-repression factor (FHA3) (1)
